# secondary metabolism > phenylpropanoids > unspecified

Organism: Eucalyptus grandis
Source: MapMan bin assignment (MapMan 3, Phytozome 201)

Genes assigned to this bin (1):
- cinnamate

Identifier: 16.2.99.1025
Parent bin: secondary metabolism > phenylpropanoids > unspecified
